Organism: Prasinoderma coloniale
Source: MapMan bin assignment (PLAZA 5.0)

Genes assigned to this bin (47):
PRCOL_00006255, PRCOL_00000181, PRCOL_00006239, PRCOL_00001592, PRCOL_00002159, PRCOL_00004167, PRCOL_00003709, PRCOL_00006659, PRCOL_00007059, PRCOL_00004087, PRCOL_00002613, PRCOL_00002557, PRCOL_00000365, PRCOL_00004367, PRCOL_00005116, PRCOL_00000422, PRCOL_00002836, PRCOL_00003835, PRCOL_00000172, PRCOL_00000342, PRCOL_00004861, PRCOL_00003343, PRCOL_00004723, PRCOL_00001452, PRCOL_00003406,
PRCOL_00003750, PRCOL_00001123, PRCOL_00003229, PRCOL_00003593, PRCOL_00001381, PRCOL_00006759, PRCOL_00000819, PRCOL_00004753, PRCOL_00002663, PRCOL_00003944, PRCOL_00001401, PRCOL_00005214, PRCOL_00000055, PRCOL_00003605, PRCOL_00004776, PRCOL_00001228, PRCOL_00000967, PRCOL_00005713, PRCOL_00006202, PRCOL_00003032, PRCOL_00000280, PRCOL_00007271

MapMan bin: Solute transport > carrier-mediated transport > solute transporter (MTCC)
Identifier: 24.2.13
Parent bin: Solute transport > carrier-mediated transport
